# Valine, leucine and isoleucine degradation - Collimonas arenae
KEGG pathway care00280
Organism: Collimonas arenae (Prokaryotes > Bacteria > Betaproteobacteria > Collimonas)
The steps and any description are KEGG's general ones. This genome's genes are matched to them by orthology.
Class: Metabolism > Amino acid metabolism

Leucine degradation, leucine => acetoacetate + acetyl-CoA (module M00036, partly present):
(1) L-Leucine <=> 4-Methyl-2-oxopentanoate. L-Leucine + 2-Oxoglutarate <=> 4-Methyl-2-oxopentanoate + L-Glutamate (R01090, EC 2.6.1.42). Catalysed by branched-chain amino acid aminotransferase: LT85_4334.
(2) 4-Methyl-2-oxopentanoate + Enzyme N6-(lipoyl)lysine => [Dihydrolipoyllysine-residue (2-methylpropanoyl)transferase] S-(3-methylbutanoyl)dihydrolipoyllysine. Reaction R07601 then R07602. No gene is listed for this step.
(3) [Dihydrolipoyllysine-residue (2-methylpropanoyl)transferase] S-(3-methylbutanoyl)dihydrolipoyllysine => 3-Methylbutanoyl-CoA + Enzyme N6-(dihydrolipoyl)lysine. Reaction R04097. No gene is listed for this step.
(4) Enzyme N6-(dihydrolipoyl)lysine => Enzyme N6-(lipoyl)lysine. Enzyme N6-(dihydrolipoyl)lysine + NAD+ <=> Enzyme N6-(lipoyl)lysine + NADH + H+ (R07618, EC 1.8.1.4). Catalysed by dihydrolipoyl dehydrogenase: LT85_4069, LT85_2893.
(5) From the product of step 3: 3-Methylbutanoyl-CoA => 3-Methylcrotonyl-CoA. 3-Methylbutanoyl-CoA + FAD <=> 3-Methylcrotonyl-CoA + FADH2 (R04095, EC 1.3.8.4, 1.3.8.7). Catalysed by acyl-CoA dehydrogenase: LT85_4361; isovaleryl-CoA dehydrogenase: LT85_4865.
(6) 3-Methylcrotonyl-CoA => 3-Methylglutaconyl-CoA. ATP + 3-Methylcrotonyl-CoA + HCO3- <=> ADP + Orthophosphate + 3-Methylglutaconyl-CoA (R04138, EC 6.4.1.4). Catalysed by 3-methylcrotonyl-CoA carboxylase alpha subunit: LT85_4849; 3-methylcrotonyl-CoA carboxylase beta subunit: LT85_4858.
(7) 3-Methylglutaconyl-CoA <=> (S)-3-Hydroxy-3-methylglutaryl-CoA. (S)-3-Hydroxy-3-methylglutaryl-CoA <=> 3-Methylglutaconyl-CoA + H2O (R02085, EC 4.2.1.18). Catalysed by methylglutaconyl-CoA hydratase: LT85_4855.
(8) (S)-3-Hydroxy-3-methylglutaryl-CoA => Acetoacetate. (S)-3-Hydroxy-3-methylglutaryl-CoA <=> Acetyl-CoA + Acetoacetate (R01360, EC 4.1.3.4). Catalysed by hydroxymethylglutaryl-CoA lyase: LT85_4847.

Further reactions:
L-Leucine <=> 4-Methyl-2-oxopentanoate. L-Leucine + H2O + NAD+ <=> 4-Methyl-2-oxopentanoate + Ammonia + NADH + H+ (R01088, EC 1.4.1.9). Catalysed by leucine dehydrogenase: LT85_0184.
(S)-2-Methylbutanoyl-CoA => 2-Methylbut-2-enoyl-CoA. (S)-2-Methylbutanoyl-CoA + Acceptor <=> 2-Methylbut-2-enoyl-CoA + Reduced acceptor (R03172, EC 1.3.8.7). Catalysed by acyl-CoA dehydrogenase: LT85_4361.
2-Methylbut-2-enoyl-CoA => (2S,3S)-3-Hydroxy-2-methylbutanoyl-CoA. (2S,3S)-3-Hydroxy-2-methylbutanoyl-CoA <=> 2-Methylbut-2-enoyl-CoA + H2O (R04204, EC 4.2.1.17). Catalysed by enoyl-CoA hydratase: LT85_0779; 3-hydroxyacyl-CoA dehydrogenase / enoyl-CoA hydratase / 3-hydroxybutyryl-CoA epimerase: LT85_3596.
(2S,3S)-3-Hydroxy-2-methylbutanoyl-CoA <=> 2-Methylacetoacetyl-CoA. (2S,3S)-3-Hydroxy-2-methylbutanoyl-CoA + NAD+ <=> 2-Methylacetoacetyl-CoA + NADH + H+ (R04203, EC 1.1.1.35). Catalysed by 3-hydroxyacyl-CoA dehydrogenase / enoyl-CoA hydratase / 3-hydroxybutyryl-CoA epimerase: LT85_3596.
2-Methylacetoacetyl-CoA => Propanoyl-CoA + Acetyl-CoA. Propanoyl-CoA + Acetyl-CoA <=> CoA + 2-Methylacetoacetyl-CoA (R00927, EC 2.3.1.16). Catalysed by acetyl-CoA acyltransferase: LT85_0592, LT85_3940.
Acetyl-CoA <=> Acetoacetyl-CoA. 2 Acetyl-CoA <=> CoA + Acetoacetyl-CoA (R00238, EC 2.3.1.16, 2.3.1.9). Catalysed by acetyl-CoA C-acetyltransferase: LT85_4862, LT85_2561, LT85_3595, LT85_3940, LT85_0322; acetyl-CoA acyltransferase: LT85_0592, LT85_3940.
2-Methylpropanoyl-CoA => 2-Methylprop-2-enoyl-CoA. 2-Methylpropanoyl-CoA + Acceptor <=> 2-Methylprop-2-enoyl-CoA + Reduced acceptor (R02661, EC 1.3.8.7). Catalysed by acyl-CoA dehydrogenase: LT85_4361.
2-Methylprop-2-enoyl-CoA => (S)-3-Hydroxyisobutyryl-CoA. 2-Methylprop-2-enoyl-CoA + H2O <=> (S)-3-Hydroxyisobutyryl-CoA (R04224, EC 4.2.1.17). Catalysed by enoyl-CoA hydratase: LT85_0779; 3-hydroxyacyl-CoA dehydrogenase / enoyl-CoA hydratase / 3-hydroxybutyryl-CoA epimerase: LT85_3596.
(S)-3-Hydroxyisobutyrate <=> (S)-Methylmalonate semialdehyde. (S)-3-Hydroxyisobutyrate + NAD+ <=> (S)-Methylmalonate semialdehyde + NADH + H+ (R05066, EC 1.1.1.31). Catalysed by 3-hydroxyisobutyrate dehydrogenase: LT85_1843.
(S)-Methylmalonate semialdehyde => Methylmalonate. (S)-Methylmalonate semialdehyde + NAD+ + H2O <=> Methylmalonate + NADH + H+ (R03869, EC 1.2.1.3). Catalysed by aldehyde dehydrogenase (NAD+): LT85_0521, LT85_0030.
Methylmalonate => (R)-Methylmalonyl-CoA. Methylmalonate + CoA + ATP <=> (R)-Methylmalonyl-CoA + AMP + Diphosphate (R03383, EC 6.2.1.-). Catalysed by malonyl-CoA/methylmalonyl-CoA synthetase: LT85_1068.
3-Methylcrotonyl-CoA <=> 3-Hydroxyisovaleryl-CoA. 3-Hydroxyisovaleryl-CoA <=> 3-Methylcrotonyl-CoA + H2O (R04137, EC 4.2.1.17). Catalysed by enoyl-CoA hydratase: LT85_0779; 3-hydroxyacyl-CoA dehydrogenase / enoyl-CoA hydratase / 3-hydroxybutyryl-CoA epimerase: LT85_3596.
Acetoacetate <=> Acetoacetyl-CoA. Succinyl-CoA + Acetoacetate <=> Succinate + Acetoacetyl-CoA (R00410, EC 2.8.3.5). Catalysed by 3-oxoacid CoA-transferase subunit A: LT85_3125; 3-oxoacid CoA-transferase subunit B: LT85_3124.
L-Valine <=> 3-Methyl-2-oxobutanoic acid. L-Valine + 2-Oxoglutarate <=> 3-Methyl-2-oxobutanoic acid + L-Glutamate (R01214, EC 2.6.1.42). Catalysed by branched-chain amino acid aminotransferase: LT85_4334.
L-Valine <=> 3-Methyl-2-oxobutanoic acid. L-Valine + H2O + NAD+ <=> 3-Methyl-2-oxobutanoic acid + Ammonia + NADH + H+ (R01434, EC 1.4.1.9). Catalysed by leucine dehydrogenase: LT85_0184.
2-Methyl-3-oxopropanoate => Propanoyl-CoA. 2-Methyl-3-oxopropanoate + CoA + NAD+ <=> Propanoyl-CoA + CO2 + NADH + H+ (R00922, EC 1.2.1.27). Catalysed by malonate-semialdehyde dehydrogenase (acetylating) / methylmalonate-semialdehyde dehydrogenase: LT85_4970, LT85_1842.
L-Isoleucine <=> (S)-3-Methyl-2-oxopentanoic acid. L-Isoleucine + 2-Oxoglutarate <=> (S)-3-Methyl-2-oxopentanoic acid + L-Glutamate (R02199, EC 2.6.1.42). Catalysed by branched-chain amino acid aminotransferase: LT85_4334.
L-3-Aminoisobutanoate <=> (S)-Methylmalonate semialdehyde. L-Alanine + (S)-Methylmalonate semialdehyde <=> Pyruvate + L-3-Aminoisobutanoate (R04187, EC 2.6.1.18). Catalysed by beta-alanine--pyruvate transaminase: LT85_3951, LT85_0068.

Compounds on the reference map, across all species:
Acetyl-CoA; Thiamin diphosphate; Succinyl-CoA; Propanoyl-CoA; L-Leucine; 3-Methyl-2-oxobutanoic acid; Acetoacetate; L-Valine; 4-Methyl-2-oxopentanoate; Acetoacetyl-CoA; 2-Methyl-3-oxopropanoate; (S)-3-Hydroxy-3-methylglutaryl-CoA; L-Isoleucine; 2-Methylpropanoyl-CoA; (S)-3-Methyl-2-oxopentanoic acid; (S)-Methylmalonyl-CoA; (R)-3-Amino-2-methylpropanoate; (R)-Methylmalonyl-CoA; Methylmalonate; 3-Methylbutanoyl-CoA; 3-Methylcrotonyl-CoA; 3-Methylglutaconyl-CoA; L-3-Aminoisobutanoate; 2-Methylacetoacetyl-CoA; 2-Methylbut-2-enoyl-CoA; 2-Methylprop-2-enoyl-CoA; (2S,3S)-3-Hydroxy-2-methylbutanoyl-CoA; Branched chain fatty acid; 3-Hydroxyisovaleryl-CoA; (S)-3-Hydroxyisobutyryl-CoA; (S)-3-Hydroxyisobutyrate; (S)-Methylmalonate semialdehyde; Enzyme N6-(lipoyl)lysine; Enzyme N6-(dihydrolipoyl)lysine; 3-Methyl-1-hydroxybutyl-ThPP; [Dihydrolipoyllysine-residue (2-methylpropanoyl)transferase] S-(3-methylbutanoyl)dihydrolipoyllysine; 2-Methyl-1-hydroxypropyl-ThPP; [Dihydrolipoyllysine-residue (2-methylpropanoyl)transferase] S-(2-methylpropanoyl)dihydrolipoyllysine; 2-Methyl-1-hydroxybutyl-ThPP; [Dihydrolipoyllysine-residue (2-methylpropanoyl)transferase] S-(2-methylbutanoyl)dihydrolipoyllysine; (S)-2-Methylbutanoyl-CoA; 3-Hydroxyisovalerate

Related pathways:
Citrate cycle (TCA cycle); Pyrimidine metabolism; Valine, leucine and isoleucine biosynthesis; Propanoate metabolism; Terpenoid backbone biosynthesis
